Regulatory circuits of STAT3 signaling
Organism: Pan troglodytes. WikiPathways WP4538.
This pathway was inferred from Homo sapiens pathway WP4538.gpml (WP4538_r129731) with a 100.0% conversion rate.
Classified as: Jak-Stat signaling pathway; regulatory pathway

STAT3 activation works through phosphorylation on at tyrosine 705 by a variety of adaptor kinases (JAK1, JAK2, JAK3, TYK2, SRC), resulting in dimers of STAT3 that translocates into the nucleus. Those adaptor kinases can be activated by a variety of receptors in response to cytokines or growth factors. Besides, an additional phosphate group can be added at serine 727 on each STAT3 (by MAPKs, mTOR, PKC), which enhances the transcriptional activity of STAT3 or directs STAT3 towards the mitochondria. Inside the nucleus, the STAT3 dimers are regulated by a variety of modifying factors, such as acetylation at lysine 685 by histone acetyltransferases, methylation at lysine 140 by histone methyltransferases to favor or impair STAT3 transcriptional activity, respectively. Other regulators of STAT3 include phosphatases (such as PTPRD, SOCS3, TRIM28, PIAS3) and miRNAs.

How the pathway is wired (the order is not curated; it follows the arrows of the diagram):
1. IL20RB:IL20RA complex binds JAK2
2. IL20RB:IL20RA complex binds JAK1
3. IL20RB:IL20RA complex binds TYK2
4. IFNAR1:IFNAR2 complex binds JAK1
5. IFNAR1:IFNAR2 complex binds TYK2
6. CSF2RB:IL3RA complex binds JAK2
7. IL2RA:IL2RB:IL2RG complex binds JAK1
8. IL2RA:IL2RB:IL2RG complex binds JAK3
9. IL7R:IL2RG complex binds JAK1
10. IL7R:IL2RG complex binds JAK3
11. EGFR binds JAK1
12. EGFR binds JAK2
13. EGFR binds SRC
14. IFNGR1:IFNGR2 complex binds JAK2
15. IFNGR1:IFNGR2 complex binds JAK1
16. IFNGR1:IFNGR2 complex binds TYK2
17. IL22RA1:IL10RB complex binds JAK2
18. IL22RA1:IL10RB complex binds JAK1
19. IL22RA1:IL10RB complex binds TYK2
20. 2xGHR complex binds TYK2
21. 2xGHR complex binds JAK2
22. 2xPDGFRA complex binds JAK1
23. 2xPDGFRA complex binds JAK2
24. 2xPDGFRA complex binds SRC
25. IL6ST binds TYK2
26. IL6ST binds JAK1
27. IL6ST binds JAK2
28. IL15RA:IL2RB:IL2RG complex binds JAK1
29. IL15RA:IL2RB:IL2RG complex binds JAK3
30. 2xIL10RA:2xIL10RB complex binds JAK2
31. 2xIL10RA:2xIL10RB complex binds JAK1
32. 2xIL10RA:2xIL10RB complex binds TYK2
33. IL22RA1:IL20RB complex binds JAK2
34. IL22RA1:IL20RB complex binds JAK1
35. IL22RA1:IL20RB complex binds TYK2
36. IL9R:IL2RG complex binds JAK1
37. IL9R:IL2RG complex binds JAK3
38. 2xMPL complex binds TYK2
39. 2xMPL complex binds JAK2
40. PDGFRA:PDGFRB complex binds JAK1
41. PDGFRA:PDGFRB complex binds JAK2
42. PDGFRA:PDGFRB complex binds SRC
43. CSF2RA (LOC746936):CSF2RB complex binds JAK2
44. (AGTR1, F2RL3, F2RL2, AGTR2, F2R) binds JAK2
45. IFNLR1:IL10RB complex binds JAK2
46. IFNLR1:IL10RB complex binds JAK1
47. IFNLR1:IL10RB complex binds TYK2
48. 2xCSF3R complex binds TYK2
49. 2xCSF3R complex binds JAK2
50. IL21R:IL2RG complex binds JAK1
51. IL21R:IL2RG complex binds JAK3
52. 2xPDGFRB complex binds JAK1
53. 2xPDGFRB complex binds JAK2
54. 2xPDGFRB complex binds SRC
55. STAT3 modifies STAT3 {P} (stimulated by TYK2, JAK1, JAK2, JAK3, SRC)
56. STAT3 {P} -> 2xSTAT3 {P} complex (bound by STAT3 {P})
57. 2xSTAT3 {P} complex modifies 2xSTAT3 {P} complex (stimulated by (MAPK1, MAPK14, MAPK15, MAPK12, MAPK9, MAPK8, MAPK7, MAPK6, MAPK3, MAPK11, MAPK10, MAPK13, MAPK4), MLST8:MTOR:AKT1S1:RPTOR:DEPTOR complex, MAPKAP1:MLST8:RICTOR:MTOR complex, PRKCB)
58. 2xSTAT3 {P} complex -> 2xSTAT3 {P} complex (dashed line; Translocation)
59. 2xSTAT3 {P} complex modifies 2xSTAT3 {P} complex (stimulated by TRIM28 [nucleus])
60. 2xSTAT3 {P} complex modifies STAT3 {P, M}:STAT3 {M, P} complex (stimulated by SETD7 [nucleus])
61. 2xSTAT3 {P} complex modifies 2xSTAT3 {P, A} complex (stimulated by CREBBP [nucleus])
62. 2xSTAT3 {P} complex modifies 2xSTAT3 {P, M} complex (stimulated by SETD7 [nucleus])
63. 2xSTAT3 {P} complex modifies 2xSTAT3 {A, P} complex (stimulated by CREBBP [nucleus])
64. placeholder miR-19a -| SOCS3
65. SOCS3 -| TYK2
66. SOCS3 -| JAK1
67. SOCS3 -| JAK2
68. placeholder miR-135a-5p miR-17-5p miR-29b miR-124 miR-519a -| PTPRD
69. placeholder miR-135a-5p miR-17-5p miR-29b miR-124 miR-519a -| STAT3
70. STAT3 -| STMN1
71. placeholder miR-7a -> SOCS3
72. placeholder miR-7a -| STAT3
73. STAT3 modifies STAT3 {P} (stimulated by MLST8:MTOR:AKT1S1:RPTOR:DEPTOR complex, (MAPK1, MAPK14, MAPK15, MAPK12, MAPK9, MAPK8, MAPK7, MAPK6, MAPK3, MAPK11, MAPK10, MAPK13, MAPK4), PRKCB, MAPKAP1:MLST8:RICTOR:MTOR complex)
74. STAT3 {P} -> mitochondria (dashed line; Translocation)
75. STAT3 {P} modifies STAT3 (stimulated by (DUSP2, PTPRC, PTPRT, PTPRD))
76. PIAS3 [nucleus] -| 2xSTAT3 {P} complex
77. PIAS3 [nucleus] -| 2xSTAT3 {P, M} complex
78. PIAS3 [nucleus] -| STAT3 {P, M}:STAT3 {M, P} complex
79. PIAS3 [nucleus] -| 2xSTAT3 {A, P} complex
80. PIAS3 [nucleus] -| 2xSTAT3 {P, A} complex

Also drawn, without a connecting line: IL5RA:CSF2RB complex

Members (78): DUSP2, GHR, IFNAR1, IL2RA, IL7R, PTPRC, MAPK1, CSF2RB, SOCS3, IFNGR1, MAPKAP1, MAPK14, CREBBP, SRC, MAPK15, PDGFRB, MAPK12, OSMR, SETD7, IL10RA, MAPK9, IL2RB, TRIM28, IL20RB, IL2RG, JAK2, LOC746936, PDGFRA, CSF3R, AGTR1, IL12RB2, MAPK8, IL15RA, IL10RB, EGFR, MLST8, F2RL3, F2RL2, STAT3, MAPK7, IL22RA1, IFNLR1, MTOR, MAPK6, IL3RA, LIFR, CTF1, AGTR2, IL20RA, IL6R, AKT1S1, MPL, RICTOR, PTPRT, IL6ST, STMN1, IL27RA, PRKCB, IL21R, RPTOR, MAPK3, IFNGR2, PTPRD, F2R, MAPK11, MAPK10, DEPTOR, PIAS3, MAPK13, IL9R, IFNAR2, IL11RA, CNTFR, IL5RA, MAPK4, JAK1, TYK2, JAK3

Diagram labels: Type II receptors; Receptors with shared Bc (CSF2RB)-subunit; Receptors with shared yc (IL2RG)-subunit; Receptor tyrosine kinases; Homodimeric cytokine receptors; Receptors with shared GP130 (IL6ST) subunit; G-protein coupled receptors; dephosphorylation; phosphorilation; Translocation; Nucleus; dephosphorilation; methylation; acetylation
Notes on components:
- EGFR: GM-CSFR(homodimericIL-20R,IL-22R,EGFR,PDGFR
- IL27RA: IL-27R,IL-35R,IL-21R(sharedsubunit)
- CNTFR: CNTFR,CT-1R,ycsubunit)
References:
- Roca Suarez AA et al. (2018) Viral manipulation of STAT3: Evade, exploit, and injure. PLoS Pathog. PMID 29543893